# Vesicle trafficking > Golgi-ER retrograde trafficking

Organism: Petunia axillaris
Source: MapMan bin assignment (PLAZA 5.0)

Vesicle trafficking > Golgi-ER retrograde trafficking > Coat protein I (COPI) coatomer machinery (15):
Peaxi162Scf00656g00006 Peaxi162Scf00586g00015 Peaxi162Scf00150g01615 Peaxi162Scf00684g00038 Peaxi162Scf00527g00516 Peaxi162Scf00038g01634 Peaxi162Scf00207g00922 Peaxi162Scf00034g01011 Peaxi162Scf00195g00518 Peaxi162Scf00011g01423 Peaxi162Scf00016g00840 Peaxi162Scf00640g00018 Peaxi162Scf00015g00310 Peaxi162Scf00211g00089 Peaxi162Scf00482g00036

Vesicle trafficking > Golgi-ER retrograde trafficking > protein cargo receptor activities (11):
Peaxi162Scf00001g00225, Peaxi162Scf00003g01220, Peaxi162Scf00016g00621, Peaxi162Scf00041g00612, Peaxi162Scf00047g00440, Peaxi162Scf00202g02028, Peaxi162Scf00303g00513, Peaxi162Scf00351g00617, Peaxi162Scf00450g00865, Peaxi162Scf00549g00315, Peaxi162Scf01087g00127

Vesicle trafficking > Golgi-ER retrograde trafficking > vesicle tethering (13):
Peaxi162Scf00009g00230 Peaxi162Scf00023g01214 Peaxi162Scf00028g00124 Peaxi162Scf00035g02520 Peaxi162Scf00045g00192 Peaxi162Scf00076g00824 Peaxi162Scf00193g00811 Peaxi162Scf00229g01116 Peaxi162Scf00320g00019 Peaxi162Scf00694g00218 Peaxi162Scf00740g00426 Peaxi162Scf00977g00312 Peaxi162Scf00977g00315

Identifier: 22.2
Parent bin: Vesicle trafficking
Child terms with annotated genes: Vesicle trafficking > Golgi-ER retrograde trafficking > Coat protein I (COPI) coatomer machinery (15); Vesicle trafficking > Golgi-ER retrograde trafficking > protein cargo receptor activities (11); Vesicle trafficking > Golgi-ER retrograde trafficking > vesicle tethering (13)
